Organism: Ceratophyllum demersum
Source: MapMan bin assignment (PLAZA 5.0)

Genes assigned to this bin (1):
- CDE04G0478

MapMan bin: Protein translocation > mitochondrion > inner mitochondrion membrane TIM translocation system > phosphatase component Tim50
Identifier: 23.2.3.7
Parent bin: Protein translocation > mitochondrion > inner mitochondrion membrane TIM translocation system
